L-isoleucine biosynthesis in Clostridioides difficile 630

Class: Amino-acid biosynthesis. Proteins placed by automatic annotation (unreviewed entries).

Sub-pathway: 2-oxobutanoate from L-threonine
Step 1 of 1: threonine ammonia-lyase (EC 4.3.1.19). Genes: tdcB (CD630_25140, Q182J9)
  L-threonine = 2-oxobutanoate + NH4(+) [RHEA:22108]

Sub-pathway: L-isoleucine from 2-oxobutanoate
Step 1 of 4: acetolactate synthase (EC 2.2.1.6). Genes: ilvB (CD630_15660, Q186C0)
  2 pyruvate + H(+) = (2S)-2-acetolactate + CO2 [RHEA:25249]
Step 3 of 4: dihydroxy-acid dehydratase (EC 4.2.1.9). Genes: ilvD (CD630_20140, Q187Y2)
  (2R)-2,3-dihydroxy-3-methylbutanoate = 3-methyl-2-oxobutanoate + H2O [RHEA:24809]
  (2R,3R)-2,3-dihydroxy-3-methylpentanoate = (S)-3-methyl-2-oxopentanoate + H2O [RHEA:27694]
